Organism: Prunus avium. Proteins placed by automatic annotation (unreviewed entries).

Member: glutamate synthase (NADH) (EC 1.4.1.14). Genes: LOC110767133 (A0A6P5TFZ4)
  2 L-glutamate + NAD(+) = L-glutamine + 2-oxoglutarate + NADH + H(+) [RHEA:13753]
Other members. Genes: LOC110758098 (A0A6P5SPK6)

Pathway: nitrogen metabolism (energy metabolism) in Prunus avium.
